Sphingolipid metabolism in unclassified Dialister (metagenomic species pangenome msp_0926)
Subsystem of Gut microbiome atlas model msp_0926, a genome-scale metabolic model of unclassified Dialister (metagenomic species pangenome msp_0926). It holds 3 reactions.
The model file names no subsystems; reactions are grouped by the subsystem or pathway that their identifiers have in BiGG, VMH, KEGG or MetaCyc, so a group may be only a fragment of its pathway.

1. Acylneuraminyl hydrolase, EC 3.2.1.18
   H2O + GM4 → Neu5Ac + Cerebroside  (cytosol)

2. Sulfatide sulfohydrolase, EC 3.1.6.1, 3.1.6.8
   H2O + Sulfatide → Sulfate + H+ + Cerebroside  (cytosol)

3. Digalactosylceramide galactohydrolase, EC 3.2.1.22
   H2O + Digalactosylceramide → Galactose + Cerebroside  (cytosol)